A KEGG organism pathway
Organism: Panulirus ornatus (ornate spiny lobster) (Eukaryotes > Animals > other Arthropods > Crustaceans)
Projected from a reference pathway through KEGG orthologs, so not all of it need apply to this organism.
Only part of this genome's gene assignments is listed here.

## Reactions
* L-Tyrosine => L-Tyrosyl-tRNA(Tyr). ATP + L-Tyrosine + tRNA(Tyr) <=> AMP + Diphosphate + L-Tyrosyl-tRNA(Tyr) (R02918, EC 6.1.1.1). Catalysed by tyrosyl-tRNA synthetase: TyrRS-m (139755038), TyrRS (139763046).
* L-Alanine => L-Alanyl-tRNA. ATP + L-Alanine + tRNA(Ala) <=> AMP + Diphosphate + L-Alanyl-tRNA (R03038, EC 6.1.1.7). Catalysed by alanyl-tRNA synthetase: AlaRS-m (139756720), AlaRS (139759511).
* L-Arginine => L-Arginyl-tRNA(Arg). ATP + L-Arginine + tRNA(Arg) <=> AMP + Diphosphate + L-Arginyl-tRNA(Arg) (R03646, EC 6.1.1.19). Catalysed by arginyl-tRNA synthetase: ArgRS (139750332), ArgRS-m (139757998).
* L-Asparagine => L-Asparaginyl-tRNA(Asn). ATP + L-Asparagine + tRNA(Asn) <=> AMP + Diphosphate + L-Asparaginyl-tRNA(Asn) (R03648, EC 6.1.1.22). Catalysed by asparaginyl-tRNA synthetase: AsnRS-m (139746399), AsnRS (139750358).
* L-Asparaginyl-tRNA(Asn) => L-Aspartyl-tRNA(Asn). L-Asparaginyl-tRNA(Asn) + L-Glutamate + Orthophosphate + ADP <=> L-Aspartyl-tRNA(Asn) + L-Glutamine + ATP + H2O (R04212, EC 6.3.5.6). Catalysed by aspartyl-tRNA(Asn)/glutamyl-tRNA(Gln) amidotransferase subunit A: GatA (139759978); aspartyl-tRNA(Asn)/glutamyl-tRNA(Gln) amidotransferase subunit C: GatC (139758174).
* L-Cysteine => L-Cysteinyl-tRNA(Cys). ATP + L-Cysteine + tRNA(Cys) <=> AMP + Diphosphate + L-Cysteinyl-tRNA(Cys) (R03650, EC 6.1.1.16). Catalysed by cysteinyl-tRNA synthetase: CysRS-m (139758020), CysRS (139761388).
* L-Glutamine => Glutaminyl-tRNA. ATP + L-Glutamine + tRNA(Gln) <=> AMP + Diphosphate + Glutaminyl-tRNA (R03652, EC 6.1.1.18). Catalysed by glutaminyl-tRNA synthetase: GlnRS (139767261).
* Glutaminyl-tRNA => L-Glutamyl-tRNA(Gln). Glutaminyl-tRNA + L-Glutamate + Orthophosphate + ADP <=> L-Glutamyl-tRNA(Gln) + L-Glutamine + ATP + H2O (R03905, EC 6.3.5.7). Catalysed by aspartyl-tRNA(Asn)/glutamyl-tRNA(Gln) amidotransferase subunit A: GatA; aspartyl-tRNA(Asn)/glutamyl-tRNA(Gln) amidotransferase subunit C: GatC.
* Glycine => Glycyl-tRNA(Gly). ATP + Glycine + tRNA(Gly) <=> AMP + Diphosphate + Glycyl-tRNA(Gly) (R03654, EC 6.1.1.14). Catalysed by glycyl-tRNA synthetase: GlyRS (139745906).
* L-Histidine => L-Histidyl-tRNA(His). ATP + L-Histidine + tRNA(His) <=> AMP + Diphosphate + L-Histidyl-tRNA(His) (R03655, EC 6.1.1.21). Catalysed by histidyl-tRNA synthetase: HisRS (139764371).
* L-Isoleucine => L-Isoleucyl-tRNA(Ile). ATP + L-Isoleucine + tRNA(Ile) <=> AMP + Diphosphate + L-Isoleucyl-tRNA(Ile) (R03656, EC 6.1.1.5). Catalysed by isoleucyl-tRNA synthetase: IleRS-m (139754763), IleRS (139762962).
* L-Leucine => L-Leucyl-tRNA. ATP + L-Leucine + tRNA(Leu) <=> AMP + Diphosphate + L-Leucyl-tRNA (R03657, EC 6.1.1.4). Catalysed by leucyl-tRNA synthetase: LeuRS-m (139761919), LeuRS (139763927).
* L-Lysine => L-Lysyl-tRNA. ATP + L-Lysine + tRNA(Lys) <=> AMP + Diphosphate + L-Lysyl-tRNA (R03658, EC 6.1.1.6). Catalysed by lysyl-tRNA synthetase, class II: LysRS (139766509).
* L-Methionine => L-Methionyl-tRNA. ATP + L-Methionine + tRNA(Met) <=> AMP + Diphosphate + L-Methionyl-tRNA (R03659, EC 6.1.1.10). Catalysed by methionyl-tRNA synthetase: 139762766, MetRS-m (139765702).
* L-Methionyl-tRNA + 10-Formyltetrahydrofolate <=> Tetrahydrofolate + N-Formylmethionyl-tRNA (R03940, EC 2.1.2.9). Catalysed by methionyl-tRNA formyltransferase: 139762760.
* L-Phenylalanine => L-Phenylalanyl-tRNA(Phe). ATP + L-Phenylalanine + tRNA(Phe) <=> AMP + Diphosphate + L-Phenylalanyl-tRNA(Phe) (R03660, EC 6.1.1.20). Catalysed by phenylalanyl-tRNA synthetase alpha chain: PheRS-m (139751489), alpha-PheRS (139766226); phenylalanyl-tRNA synthetase beta chain: beta-PheRS (139749006).
* L-Proline => L-Prolyl-tRNA(Pro). ATP + L-Proline + tRNA(Pro) <=> AMP + Diphosphate + L-Prolyl-tRNA(Pro) (R03661, EC 6.1.1.15). Catalysed by prolyl-tRNA synthetase: ProRS-m (139758789); bifunctional glutamyl/prolyl-tRNA synthetase: GluProRS (139754250).
* L-Serine => L-Seryl-tRNA(Ser). ATP + L-Serine + tRNA(Ser) <=> AMP + Diphosphate + L-Seryl-tRNA(Ser) (R03662, EC 6.1.1.11). Catalysed by seryl-tRNA synthetase: SerRS (139755916), SerRS-m (139764927).
* L-Threonine => L-Threonyl-tRNA(Thr). ATP + L-Threonine + tRNA(Thr) <=> AMP + Diphosphate + L-Threonyl-tRNA(Thr) (R03663, EC 6.1.1.3). Catalysed by threonyl-tRNA synthetase: ThrRS (139757208).
* L-Tryptophan => L-Tryptophanyl-tRNA(Trp). ATP + L-Tryptophan + tRNA(Trp) <=> AMP + Diphosphate + L-Tryptophanyl-tRNA(Trp) (R03664, EC 6.1.1.2). Catalysed by tryptophanyl-tRNA synthetase: 139748237, TrpRS (139765075).
* L-Valine => L-Valyl-tRNA(Val). ATP + L-Valine + tRNA(Val) <=> AMP + Diphosphate + L-Valyl-tRNA(Val) (R03665, EC 6.1.1.9). Catalysed by valyl-tRNA synthetase: 139756356, ValRS (139765074).
* L-Aspartate => L-Aspartyl-tRNA(Asp). tRNA(Asp) + L-Aspartate + ATP <=> L-Aspartyl-tRNA(Asp) + Diphosphate + AMP (R05577, EC 6.1.1.12). Catalysed by aspartyl-tRNA synthetase: AspRS-m (139756050); aspartyl-tRNA synthetase: AspRS (139746756).
* L-Glutamate => L-Glutamyl-tRNA(Glu). tRNA(Glu) + L-Glutamate + ATP <=> L-Glutamyl-tRNA(Glu) + Diphosphate + AMP (R05578, EC 6.1.1.17). Catalysed by glutamyl-tRNA synthetase: GluRS-m (139763936); bifunctional glutamyl/prolyl-tRNA synthetase: GluProRS.
* L-Serine => L-Seryl-tRNA(Sec). ATP + L-Serine + tRNA(Sec) <=> AMP + Diphosphate + L-Seryl-tRNA(Sec) (R08218, EC 6.1.1.11). Catalysed by seryl-tRNA synthetase: SerRS, SerRS-m.
* L-Seryl-tRNA(Sec) => O-Phosphoseryl-tRNA(Sec). L-Seryl-tRNA(Sec) + ATP <=> O-Phosphoseryl-tRNA(Sec) + ADP (R08223, EC 2.7.1.164). Catalysed by O-phosphoseryl-tRNA(Sec) kinase: Pstk (139755440).
* O-Phosphoseryl-tRNA(Sec) => L-Selenocysteinyl-tRNA(Sec). O-Phosphoseryl-tRNA(Sec) + Selenophosphoric acid + H2O <=> L-Selenocysteinyl-tRNA(Sec) + 2 Orthophosphate (R08224, EC 2.9.1.2). Catalysed by O-phospho-L-seryl-tRNASec:L-selenocysteinyl-tRNA synthase: SecS (139765580).

The pathway described above: Aminoacyl-tRNA biosynthesis - Panulirus ornatus (ornate spiny lobster)
KEGG pathway porn00970
Class: Genetic Information Processing > Translation
